Clusters of the STRING functional association network
Organism: Agrobacterium bohemicum
Each line gives the genes, then the name.

ATO67_00535 (N-acetylmuramoyl-L-alanine amidase); hflX (GTPase HflX); ftsH (ATP-dependent zinc metalloprotease FtsH); ATO67_05350 (Protein HflC); ATO67_05355 (Protein HflK); miaA (tRNA dimethylallyltransferase); ATO67_09345 (Rhomboid family intramembrane serine protease); ATO67_15085 (PHB domain-containing protein); ATO67_15090 (NfeD domain-containing protein); ATO67_18565 (Rhomboid family intramembrane serine protease) -> Mixed, incl. Band 7 domain, and Rhomboid family
hflX (GTPase HflX); ftsH (ATP-dependent zinc metalloprotease FtsH); ATO67_05350 (Protein HflC); ATO67_05355 (Protein HflK); miaA (tRNA dimethylallyltransferase) -> Band 7 domain, and ATP-dependent peptidase activity
ATO67_00430 (UDP-2,3-diacylglucosamine hydrolase); lgt (Phosphatidylglycerol--prolipoprotein diacylglyceryl transferase); tsaD (tRNA N6-adenosine threonylcarbamoyltransferase); ATO67_07360 (tRNA threonylcarbamoyladenosine biosynthesis protein TsaE); lnt (Apolipoprotein N-acyltransferase); ATO67_12980 (Magnesium/cobalt efflux protein); ybeY (Endoribonuclease YbeY); ATO67_12990 (Phosphate starvation-inducible protein PhoH); miaB (tRNA-2-methylthio-N(6)-dimethylallyladenosine synthase); ATO67_13000 (Acyl-phosphate glycerol 3-phosphate acyltransferase); ATO67_13010 (Ribosomal-protein-alanine acetyltransferase); ATO67_13015 (tRNA threonylcarbamoyladenosine biosynthesis protein TsaB); trpS (Tryptophan--tRNA ligase); murJ (Probable lipid II flippase MurJ); ATO67_13050 (Hemolysin); lspA (Lipoprotein signal peptidase); ATO67_13065 (RNA methyltransferase); ATO67_13070 (SAM-dependent methyltransferase); ATO67_13085 (Clp protease); ATO67_15980 (Threonylcarbamoyl-AMP synthase) -> Mixed, incl. tRNA threonylcarbamoyladenosine modification, and Lipoprotein
ATO67_00430 (UDP-2,3-diacylglucosamine hydrolase); lnt (Apolipoprotein N-acyltransferase); ATO67_12980 (Magnesium/cobalt efflux protein); ybeY (Endoribonuclease YbeY); ATO67_12990 (Phosphate starvation-inducible protein PhoH); miaB (tRNA-2-methylthio-N(6)-dimethylallyladenosine synthase); ATO67_13000 (Acyl-phosphate glycerol 3-phosphate acyltransferase); ATO67_13010 (Ribosomal-protein-alanine acetyltransferase); trpS (Tryptophan--tRNA ligase); murJ (Probable lipid II flippase MurJ); ATO67_13050 (Hemolysin) -> Mostly uncharacterized, incl. Cell killing, and Methylthiotransferase
lnt (Apolipoprotein N-acyltransferase); ATO67_12980 (Magnesium/cobalt efflux protein); ybeY (Endoribonuclease YbeY); ATO67_12990 (Phosphate starvation-inducible protein PhoH); miaB (tRNA-2-methylthio-N(6)-dimethylallyladenosine synthase) -> Mixed, incl. Cell killing, and Methylthiotransferase
lgt (Phosphatidylglycerol--prolipoprotein diacylglyceryl transferase); lspA (Lipoprotein signal peptidase); ATO67_13065 (RNA methyltransferase); ATO67_13070 (SAM-dependent methyltransferase); ATO67_13085 (Clp protease) -> Lipoprotein, and Peptidase S49
dinB (DNA polymerase IV); topA (DNA topoisomerase 1); ATO67_00155 (Single-stranded-DNA-specific exonuclease RecJ); uvrA (UvrABC system protein A); ATO67_00785 (Single-stranded DNA-binding protein); gyrA (DNA gyrase subunit A); ATO67_00860 (DNA polymerase III subunit delta); lexA (LexA repressor); ATO67_01405 (Uncharacterized protein); parE (DNA topoisomerase 4 subunit B); recA (Protein RecA); uvrB (UvrABC system protein B); parC (DNA topoisomerase 4 subunit A); uvrC (UvrABC system protein C); ATO67_02745 (DNA polymerase III subunit chi); ATO67_02880 (Replicative DNA helicase); radA (DNA repair protein RadA); recO (DNA repair protein RecO); tilS (tRNA(Ile)-lysidine synthase); dnaG (DNA primase); ATO67_05215 (DNA repair protein RecN); ligA (DNA ligase); ATO67_05240 (DNA polymerase III subunit epsilon); ATO67_05310 (DNA helicase); priA (Primosomal protein N); ATO67_06680 (DNA polymerase III subunit delta); dnaQ (DNA polymerase III subunit epsilon); gyrB (DNA gyrase subunit B); recX (Regulatory protein RecX); ATO67_10040 (DNA polymerase III subunit epsilon); ATO67_10440 (Damage-inducible protein); ATO67_10445 (Nucleotidyltransferase); dnaE2 (Error-prone DNA polymerase); mutL (DNA mismatch repair protein MutL); yacG (DNA gyrase inhibitor YacG); ATO67_12205 (Beta sliding clamp); xseA (Exodeoxyribonuclease 7 large subunit); mutS (DNA mismatch repair protein MutS); recR (Recombination protein RecR); dnaX (DNA polymerase III subunit gamma/tau); polA (DNA polymerase I); recF (DNA replication and repair protein RecF); ATO67_14295 (Uncharacterized protein); dnaE2-2 (Error-prone DNA polymerase); ATO67_14335 (Nucleotidyltransferase); ATO67_14340 (Damage-inducible mutagenesis protein); ATO67_15920 (ATP-dependent DNA helicase RecQ); xseB (Exodeoxyribonuclease 7 small subunit); rnhA (Ribonuclease H); ATO67_17965 (Damage-inducible mutagenesis protein); ATO67_17970 (Nucleotidyltransferase); dnaE2-3 (Error-prone DNA polymerase); mfd (Transcription-repair-coupling factor); ATO67_18875 (DNA polymerase III subunit alpha); ATO67_19365 (DNA helicase); ATO67_20770 (Ribonuclease H); ATO67_21250 (Uncharacterized protein) -> Mixed, incl. Mismatch repair, and SOS response
dinB (DNA polymerase IV); topA (DNA topoisomerase 1); ATO67_00155 (Single-stranded-DNA-specific exonuclease RecJ); uvrA (UvrABC system protein A); ATO67_00785 (Single-stranded DNA-binding protein); ATO67_00860 (DNA polymerase III subunit delta); lexA (LexA repressor); recA (Protein RecA); uvrB (UvrABC system protein B); uvrC (UvrABC system protein C); ATO67_02745 (DNA polymerase III subunit chi); ATO67_02880 (Replicative DNA helicase); radA (DNA repair protein RadA); recO (DNA repair protein RecO); tilS (tRNA(Ile)-lysidine synthase); dnaG (DNA primase); ATO67_05215 (DNA repair protein RecN); ligA (DNA ligase); ATO67_05240 (DNA polymerase III subunit epsilon); ATO67_05310 (DNA helicase); priA (Primosomal protein N); ATO67_06680 (DNA polymerase III subunit delta); dnaQ (DNA polymerase III subunit epsilon); recX (Regulatory protein RecX); ATO67_10040 (DNA polymerase III subunit epsilon); ATO67_10440 (Damage-inducible protein); ATO67_10445 (Nucleotidyltransferase); dnaE2 (Error-prone DNA polymerase); mutL (DNA mismatch repair protein MutL); ATO67_12205 (Beta sliding clamp); xseA (Exodeoxyribonuclease 7 large subunit); mutS (DNA mismatch repair protein MutS); recR (Recombination protein RecR); dnaX (DNA polymerase III subunit gamma/tau); polA (DNA polymerase I); recF (DNA replication and repair protein RecF); ATO67_14295 (Uncharacterized protein); dnaE2-2 (Error-prone DNA polymerase); ATO67_14335 (Nucleotidyltransferase); ATO67_14340 (Damage-inducible mutagenesis protein); ATO67_15920 (ATP-dependent DNA helicase RecQ); xseB (Exodeoxyribonuclease 7 small subunit); rnhA (Ribonuclease H); ATO67_17965 (Damage-inducible mutagenesis protein); ATO67_17970 (Nucleotidyltransferase); dnaE2-3 (Error-prone DNA polymerase); mfd (Transcription-repair-coupling factor); ATO67_18875 (DNA polymerase III subunit alpha); ATO67_19365 (DNA helicase); ATO67_20770 (Ribonuclease H) -> Mismatch repair, and SOS response
dinB (DNA polymerase IV); topA (DNA topoisomerase 1); ATO67_00155 (Single-stranded-DNA-specific exonuclease RecJ); uvrA (UvrABC system protein A); ATO67_00785 (Single-stranded DNA-binding protein); lexA (LexA repressor); recA (Protein RecA); uvrB (UvrABC system protein B); uvrC (UvrABC system protein C); ATO67_02880 (Replicative DNA helicase); radA (DNA repair protein RadA); recO (DNA repair protein RecO); dnaG (DNA primase); ATO67_05215 (DNA repair protein RecN); ligA (DNA ligase); ATO67_05310 (DNA helicase); priA (Primosomal protein N); recX (Regulatory protein RecX); mutL (DNA mismatch repair protein MutL); mutS (DNA mismatch repair protein MutS); recR (Recombination protein RecR); polA (DNA polymerase I); recF (DNA replication and repair protein RecF); ATO67_14295 (Uncharacterized protein); ATO67_15920 (ATP-dependent DNA helicase RecQ); ATO67_19365 (DNA helicase); ATO67_20770 (Ribonuclease H) -> DNA repair, and DNA helicase activity
dinB (DNA polymerase IV); topA (DNA topoisomerase 1); uvrA (UvrABC system protein A); lexA (LexA repressor); recA (Protein RecA); uvrB (UvrABC system protein B); uvrC (UvrABC system protein C); radA (DNA repair protein RadA); recO (DNA repair protein RecO); ATO67_05215 (DNA repair protein RecN); ligA (DNA ligase); ATO67_05310 (DNA helicase); recX (Regulatory protein RecX); mutL (DNA mismatch repair protein MutL); mutS (DNA mismatch repair protein MutS); recR (Recombination protein RecR); polA (DNA polymerase I); recF (DNA replication and repair protein RecF); ATO67_14295 (Uncharacterized protein); ATO67_15920 (ATP-dependent DNA helicase RecQ); ATO67_19365 (DNA helicase) -> Nucleotide excision repair, and DNA damage sensor activity
topA (DNA topoisomerase 1); uvrA (UvrABC system protein A); recA (Protein RecA); uvrB (UvrABC system protein B); uvrC (UvrABC system protein C); ligA (DNA ligase); ATO67_05310 (DNA helicase); mutL (DNA mismatch repair protein MutL); mutS (DNA mismatch repair protein MutS); polA (DNA polymerase I); ATO67_14295 (Uncharacterized protein); ATO67_15920 (ATP-dependent DNA helicase RecQ); ATO67_19365 (DNA helicase) -> Nucleotide excision repair, and DNA damage sensor activity
topA (DNA topoisomerase 1); recA (Protein RecA); polA (DNA polymerase I); ATO67_14295 (Uncharacterized protein); ATO67_15920 (ATP-dependent DNA helicase RecQ) -> Mixed, incl. HRDC domain, and DNA topoisomerase type I (single strand cut, ATP-independent) activity
uvrA (UvrABC system protein A); uvrB (UvrABC system protein B); uvrC (UvrABC system protein C); ligA (DNA ligase); ATO67_05310 (DNA helicase); ATO67_19365 (DNA helicase) -> DNA excision, and DExx box DNA helicase domain superfamily
radA (DNA repair protein RadA); recO (DNA repair protein RecO); recX (Regulatory protein RecX); recR (Recombination protein RecR); recF (DNA replication and repair protein RecF) -> Regulation of response to stress, and Zinc-finger
ATO67_00155 (Single-stranded-DNA-specific exonuclease RecJ); ATO67_00785 (Single-stranded DNA-binding protein); ATO67_02880 (Replicative DNA helicase); dnaG (DNA primase); priA (Primosomal protein N); ATO67_20770 (Ribonuclease H) -> Primosome, and DHHA1 domain
ATO67_00860 (DNA polymerase III subunit delta); ATO67_02745 (DNA polymerase III subunit chi); ATO67_05240 (DNA polymerase III subunit epsilon); ATO67_06680 (DNA polymerase III subunit delta); dnaQ (DNA polymerase III subunit epsilon); ATO67_10040 (DNA polymerase III subunit epsilon); ATO67_10440 (Damage-inducible protein); ATO67_10445 (Nucleotidyltransferase); dnaE2 (Error-prone DNA polymerase); ATO67_12205 (Beta sliding clamp); dnaX (DNA polymerase III subunit gamma/tau); dnaE2-2 (Error-prone DNA polymerase); ATO67_14335 (Nucleotidyltransferase); ATO67_14340 (Damage-inducible mutagenesis protein); rnhA (Ribonuclease H); ATO67_17965 (Damage-inducible mutagenesis protein); ATO67_17970 (Nucleotidyltransferase); dnaE2-3 (Error-prone DNA polymerase); ATO67_18875 (DNA polymerase III subunit alpha) -> DNA-directed DNA polymerase activity, and Inducible mutagenesis protein A
ATO67_00860 (DNA polymerase III subunit delta); ATO67_02745 (DNA polymerase III subunit chi); ATO67_05240 (DNA polymerase III subunit epsilon); ATO67_06680 (DNA polymerase III subunit delta); dnaQ (DNA polymerase III subunit epsilon); ATO67_10040 (DNA polymerase III subunit epsilon); ATO67_12205 (Beta sliding clamp); dnaX (DNA polymerase III subunit gamma/tau); rnhA (Ribonuclease H); ATO67_18875 (DNA polymerase III subunit alpha) -> DNA polymerase complex, and Exonuclease domain in DNA-polymerase alpha and epsilon chain, ribonuclease T and other exonucleases
ATO67_00860 (DNA polymerase III subunit delta); ATO67_02745 (DNA polymerase III subunit chi); ATO67_06680 (DNA polymerase III subunit delta); ATO67_12205 (Beta sliding clamp); dnaX (DNA polymerase III subunit gamma/tau) -> DNA polymerase complex
ATO67_10440 (Damage-inducible protein); ATO67_10445 (Nucleotidyltransferase); dnaE2 (Error-prone DNA polymerase); ATO67_17965 (Damage-inducible mutagenesis protein); ATO67_17970 (Nucleotidyltransferase); dnaE2-3 (Error-prone DNA polymerase) -> DNA polymerase, error-prone, and Inducible mutagenesis protein A
gyrA (DNA gyrase subunit A); parE (DNA topoisomerase 4 subunit B); parC (DNA topoisomerase 4 subunit A); gyrB (DNA gyrase subunit B); yacG (DNA gyrase inhibitor YacG) -> DNA topoisomerase, type IIA-like domain superfamily
sfsA (Sugar fermentation stimulation protein homolog); ATO67_01590 (Exodeoxyribonuclease III); ATO67_06730 (Exodeoxyribonuclease III); ATO67_09375 (DNA-3-methyladenine glycosidase); ATO67_10210 (Putative 3-methyladenine DNA glycosylase); ATO67_15530 (6-O-methylguanine DNA methyltransferase); nth (Endonuclease III); ATO67_16325 (Adenine DNA glycosylase); ATO67_19345 (Exodeoxyribonuclease III); ATO67_21835 (6-O-methylguanine DNA methyltransferase) -> Base excision repair
ATO67_01590 (Exodeoxyribonuclease III); ATO67_06730 (Exodeoxyribonuclease III); ATO67_10210 (Putative 3-methyladenine DNA glycosylase); nth (Endonuclease III); ATO67_19345 (Exodeoxyribonuclease III) -> AP endonuclease 1, and Helix-hairpin-helix motif
ATO67_07235 (Putative pyruvate, phosphate dikinase regulatory protein); ATO67_07240 (Nucleoside triphosphate pyrophosphatase); coaE (Dephospho-CoA kinase); mutM (Formamidopyrimidine-DNA glycosylase); ATO67_16345 (Pyruvate, phosphate dikinase) -> Mixed, incl. Maf-like protein, and Serine/threonine-protein kinase
ATO67_00090 (Acyl-CoA dehydrogenase); ATO67_04540 (Dehydratase); ATO67_04545 (Enoyl-CoA hydratase); ATO67_05340 (Periplasmic serine endoprotease DegP-like); ATO67_06515 (Acetyl-CoA acetyltransferase); ATO67_06635 (2-hydroxy-3-oxopropionate reductase); ATO67_06705 (Acyl-CoA thioesterase II); ATO67_09330 (3-hydroxybutyryl-CoA dehydrogenase); ATO67_09335 (Electron transfer flavoprotein subunit beta); ATO67_09340 (Electron transfer flavoprotein subunit beta); ATO67_10365 (Beta-ketoadipyl CoA thiolase); ATO67_11755 (3-hydroxyacyl-CoA dehydrogenase); ATO67_11765 (Acetyl-CoA acetyltransferase); ATO67_11770 (Acyl-CoA dehydrogenase); ATO67_13175 (Enoyl-CoA hydratase); ATO67_13725 (Uncharacterized protein); ATO67_13730 (Electron transfer flavoprotein subunit beta); ATO67_13735 (Electron transfer flavoprotein subunit beta); ATO67_13740 (Acyl-CoA dehydrogenase); ATO67_13745 (Acetate CoA-transferase YdiF); ATO67_13750 (Enoyl-CoA hydratase); ATO67_14095 (Enoyl-CoA hydratase); ATO67_15185 (Nodulation protein N); ATO67_15700 (Acyl-CoA dehydrogenase); ATO67_15735 (3-hydroxyisobutyryl-CoA hydrolase); ATO67_16015 (Acyl-CoA dehydrogenase); ATO67_16020 (Enoyl-CoA hydratase); ATO67_21265 (Electron transfer flavoprotein-ubiquinone oxidoreductase); ATO67_21365 (Periplasmic serine endoprotease DegP-like) -> Mixed, incl. Fatty acid degradation, and Electron transfer flavoprotein domain
ruvC (Crossover junction endodeoxyribonuclease RuvC); ruvA (Holliday junction ATP-dependent DNA helicase RuvA); ATO67_03200 (AbrB family transcriptional regulator); ATO67_03205 (Twitching motility protein PilT); ruvB (Holliday junction ATP-dependent DNA helicase RuvB); ATO67_03215 (Metallophosphoesterase) -> Mixed, incl. Four-way junction helicase activity, and SpoVT / AbrB like domain
ATO67_00090 (Acyl-CoA dehydrogenase); ATO67_06515 (Acetyl-CoA acetyltransferase); ATO67_06635 (2-hydroxy-3-oxopropionate reductase); ATO67_09330 (3-hydroxybutyryl-CoA dehydrogenase); ATO67_09335 (Electron transfer flavoprotein subunit beta); ATO67_09340 (Electron transfer flavoprotein subunit beta); ATO67_10365 (Beta-ketoadipyl CoA thiolase); ATO67_11755 (3-hydroxyacyl-CoA dehydrogenase); ATO67_11765 (Acetyl-CoA acetyltransferase); ATO67_11770 (Acyl-CoA dehydrogenase); ATO67_13175 (Enoyl-CoA hydratase); ATO67_13725 (Uncharacterized protein); ATO67_13730 (Electron transfer flavoprotein subunit beta); ATO67_13735 (Electron transfer flavoprotein subunit beta); ATO67_13740 (Acyl-CoA dehydrogenase); ATO67_13745 (Acetate CoA-transferase YdiF); ATO67_13750 (Enoyl-CoA hydratase); ATO67_14095 (Enoyl-CoA hydratase); ATO67_15700 (Acyl-CoA dehydrogenase); ATO67_15735 (3-hydroxyisobutyryl-CoA hydrolase); ATO67_16015 (Acyl-CoA dehydrogenase); ATO67_16020 (Enoyl-CoA hydratase); ATO67_21265 (Electron transfer flavoprotein-ubiquinone oxidoreductase) -> Fatty acid degradation, and Electron transfer flavoprotein domain
ATO67_00080 (Dihydroorotase); pyrB (Aspartate carbamoyltransferase); ATO67_00305 (Nucleoside hydrolase); ATO67_00880 (Chloride channel protein); ATO67_00995 (Cytidine deaminase); ATO67_01000 (Nucleoside triphosphate hydrolase); pyrG (CTP synthase); ATO67_01745 (Carbohydrate kinase); psuG (Pseudouridine-5'-phosphate glycosidase); ATO67_01860 (Adenylosuccinate lyase); purC (Phosphoribosylaminoimidazole-succinocarboxamide synthase); purS (Phosphoribosylformylglycinamidine synthase subunit PurS); purQ (Phosphoribosylformylglycinamidine synthase subunit PurQ); purL (Phosphoribosylformylglycinamidine synthase subunit PurL); gpt (Xanthine phosphoribosyltransferase); cpdB (2', 3'-cyclic nucleotide 2'-phosphodiesterase); adk (Adenylate kinase); purM (Phosphoribosylformylglycinamidine cyclo-ligase); purN (Phosphoribosylglycinamide formyltransferase); gmk (Guanylate kinase); ATO67_02905 (Colicin V production protein); purF (Amidophosphoribosyltransferase); purA (Adenylosuccinate synthetase); apt (Adenine phosphoribosyltransferase); carB (Carbamoyl-phosphate synthase large chain); carA (Carbamoyl-phosphate synthase small chain); purC-2 (Phosphoribosylaminoimidazole-succinocarboxamide synthase); purH (Phosphoribosylaminoimidazolecarboxamide formyltransferase); rbsK (Ribokinase); ATO67_07980 (Dihydropyrimidinase); ATO67_09295 (Hypoxanthine phosphoribosyltransferase); ATO67_10275 (Carbohydrate kinase); guaB (Inosine-5'-monophosphate dehydrogenase); pyrD (Dihydroorotate dehydrogenase (quinone)); pyrC (Dihydroorotase); pyrE (Orotate phosphoribosyltransferase); pyrF (Orotidine 5'-phosphate decarboxylase); guaA (GMP synthase [glutamine-hydrolyzing]); ATO67_12685 (Adenine deaminase); deoB (Phosphopentomutase); ATO67_12910 (Nucleoside hydrolase); rbsK-2 (Ribokinase); ATO67_13410 (Carbohydrate kinase); ATO67_13500 (Cytidine deaminase); ATO67_13505 (Purine nucleoside phosphorylase); ATO67_13510 (Deoxyribose-phosphate aldolase); deoA (Thymidine phosphorylase); purE (N5-carboxyaminoimidazole ribonucleotide mutase); purK (N5-carboxyaminoimidazole ribonucleotide synthase); ATO67_15075 (Multifunctional 2',3'-cyclic-nucleotide 2'-phosphodiesterase/5'-nucleo); ATO67_15650 (Phosphoribosyltransferase); purD (Phosphoribosylamine--glycine ligase); ATO67_18570 (Inosine-5-monophosphate dehydrogenase); ATO67_18695 (Alkaline phosphatase) -> Ribonucleoside monophosphate metabolic process, and Nucleotide catabolic process
ATO67_00305 (Nucleoside hydrolase); ATO67_00880 (Chloride channel protein); ATO67_00995 (Cytidine deaminase); ATO67_01000 (Nucleoside triphosphate hydrolase); pyrG (CTP synthase); ATO67_01745 (Carbohydrate kinase); psuG (Pseudouridine-5'-phosphate glycosidase); gpt (Xanthine phosphoribosyltransferase); cpdB (2', 3'-cyclic nucleotide 2'-phosphodiesterase); adk (Adenylate kinase); gmk (Guanylate kinase); apt (Adenine phosphoribosyltransferase); rbsK (Ribokinase); ATO67_09295 (Hypoxanthine phosphoribosyltransferase); ATO67_10275 (Carbohydrate kinase); guaB (Inosine-5'-monophosphate dehydrogenase); guaA (GMP synthase [glutamine-hydrolyzing]); ATO67_12685 (Adenine deaminase); deoB (Phosphopentomutase); ATO67_12910 (Nucleoside hydrolase); rbsK-2 (Ribokinase); ATO67_13410 (Carbohydrate kinase); ATO67_13500 (Cytidine deaminase); ATO67_13505 (Purine nucleoside phosphorylase); ATO67_13510 (Deoxyribose-phosphate aldolase); deoA (Thymidine phosphorylase); ATO67_15075 (Multifunctional 2',3'-cyclic-nucleotide 2'-phosphodiesterase/5'-nucleo); ATO67_15650 (Phosphoribosyltransferase); ATO67_18570 (Inosine-5-monophosphate dehydrogenase); ATO67_18695 (Alkaline phosphatase) -> Mixed, incl. Purine-containing compound salvage, and Nucleotide catabolic process
ATO67_00880 (Chloride channel protein); pyrG (CTP synthase); gpt (Xanthine phosphoribosyltransferase); adk (Adenylate kinase); gmk (Guanylate kinase); apt (Adenine phosphoribosyltransferase); ATO67_09295 (Hypoxanthine phosphoribosyltransferase); guaB (Inosine-5'-monophosphate dehydrogenase); guaA (GMP synthase [glutamine-hydrolyzing]); ATO67_12685 (Adenine deaminase); ATO67_13410 (Carbohydrate kinase); ATO67_15650 (Phosphoribosyltransferase); ATO67_18570 (Inosine-5-monophosphate dehydrogenase) -> Purine nucleotide salvage, and GMP metabolic process
pyrG (CTP synthase); adk (Adenylate kinase); gmk (Guanylate kinase); guaB (Inosine-5'-monophosphate dehydrogenase); guaA (GMP synthase [glutamine-hydrolyzing]) -> GMP metabolic process, and Adenylate kinase activity
ATO67_00090 (Acyl-CoA dehydrogenase); ATO67_06515 (Acetyl-CoA acetyltransferase); ATO67_06635 (2-hydroxy-3-oxopropionate reductase); ATO67_09330 (3-hydroxybutyryl-CoA dehydrogenase); ATO67_09335 (Electron transfer flavoprotein subunit beta); ATO67_09340 (Electron transfer flavoprotein subunit beta); ATO67_10365 (Beta-ketoadipyl CoA thiolase); ATO67_11755 (3-hydroxyacyl-CoA dehydrogenase); ATO67_11765 (Acetyl-CoA acetyltransferase); ATO67_11770 (Acyl-CoA dehydrogenase); ATO67_13175 (Enoyl-CoA hydratase); ATO67_14095 (Enoyl-CoA hydratase); ATO67_15700 (Acyl-CoA dehydrogenase); ATO67_15735 (3-hydroxyisobutyryl-CoA hydrolase); ATO67_16015 (Acyl-CoA dehydrogenase); ATO67_16020 (Enoyl-CoA hydratase); ATO67_21265 (Electron transfer flavoprotein-ubiquinone oxidoreductase) -> Fatty acid degradation, and Electron transfer flavoprotein domain
ATO67_06515 (Acetyl-CoA acetyltransferase); ATO67_09330 (3-hydroxybutyryl-CoA dehydrogenase); ATO67_10365 (Beta-ketoadipyl CoA thiolase); ATO67_11755 (3-hydroxyacyl-CoA dehydrogenase); ATO67_11765 (Acetyl-CoA acetyltransferase); ATO67_11770 (Acyl-CoA dehydrogenase); ATO67_13175 (Enoyl-CoA hydratase); ATO67_14095 (Enoyl-CoA hydratase); ATO67_15700 (Acyl-CoA dehydrogenase); ATO67_16015 (Acyl-CoA dehydrogenase); ATO67_16020 (Enoyl-CoA hydratase) -> Enoyl-CoA hydratase/isomerase, and Thiolase
ATO67_00305 (Nucleoside hydrolase); ATO67_01745 (Carbohydrate kinase); psuG (Pseudouridine-5'-phosphate glycosidase); cpdB (2', 3'-cyclic nucleotide 2'-phosphodiesterase); rbsK (Ribokinase); ATO67_10275 (Carbohydrate kinase); deoB (Phosphopentomutase); ATO67_12910 (Nucleoside hydrolase); rbsK-2 (Ribokinase); ATO67_13500 (Cytidine deaminase); ATO67_13505 (Purine nucleoside phosphorylase); ATO67_13510 (Deoxyribose-phosphate aldolase); deoA (Thymidine phosphorylase); ATO67_15075 (Multifunctional 2',3'-cyclic-nucleotide 2'-phosphodiesterase/5'-nucleo) -> Mixed, incl. Carbohydrate kinase PfkB, and Nucleotide catabolic process
ATO67_00305 (Nucleoside hydrolase); ATO67_01745 (Carbohydrate kinase); psuG (Pseudouridine-5'-phosphate glycosidase); ATO67_12910 (Nucleoside hydrolase); rbsK-2 (Ribokinase) -> Uridine nucleosidase activity, and Ribokinase
ATO67_09330 (3-hydroxybutyryl-CoA dehydrogenase); ATO67_10365 (Beta-ketoadipyl CoA thiolase); ATO67_13175 (Enoyl-CoA hydratase); ATO67_15700 (Acyl-CoA dehydrogenase); ATO67_16015 (Acyl-CoA dehydrogenase); ATO67_16020 (Enoyl-CoA hydratase) -> Geraniol degradation, and Acyl-CoA dehydrogenase, conserved site
deoB (Phosphopentomutase); ATO67_13500 (Cytidine deaminase); ATO67_13505 (Purine nucleoside phosphorylase); ATO67_13510 (Deoxyribose-phosphate aldolase); deoA (Thymidine phosphorylase) -> Pyrimidine nucleoside metabolic process, and Deoxyribonucleotide catabolic process
ATO67_00080 (Dihydroorotase); pyrB (Aspartate carbamoyltransferase); ATO67_01860 (Adenylosuccinate lyase); purC (Phosphoribosylaminoimidazole-succinocarboxamide synthase); purS (Phosphoribosylformylglycinamidine synthase subunit PurS); purQ (Phosphoribosylformylglycinamidine synthase subunit PurQ); purL (Phosphoribosylformylglycinamidine synthase subunit PurL); purM (Phosphoribosylformylglycinamidine cyclo-ligase); purN (Phosphoribosylglycinamide formyltransferase); ATO67_02905 (Colicin V production protein); purF (Amidophosphoribosyltransferase); purA (Adenylosuccinate synthetase); carB (Carbamoyl-phosphate synthase large chain); carA (Carbamoyl-phosphate synthase small chain); purC-2 (Phosphoribosylaminoimidazole-succinocarboxamide synthase); purH (Phosphoribosylaminoimidazolecarboxamide formyltransferase); ATO67_07980 (Dihydropyrimidinase); pyrD (Dihydroorotate dehydrogenase (quinone)); pyrC (Dihydroorotase); pyrE (Orotate phosphoribosyltransferase); pyrF (Orotidine 5'-phosphate decarboxylase); purE (N5-carboxyaminoimidazole ribonucleotide mutase); purK (N5-carboxyaminoimidazole ribonucleotide synthase); purD (Phosphoribosylamine--glycine ligase) -> Ribonucleoside monophosphate biosynthetic process
